Malonyl-CoA biosynthesis in Galbula dea

Class: Lipid metabolism. Proteins placed by automatic annotation (unreviewed entries).

Other members. Genes: Acac (GALDEA_R08833, A0A7K9SUR9)
